Lipid metabolism > fatty acid biosynthesis > fatty acid desaturation > trans-delta-3-hexadecenoic acid phosphatidylglycerol desaturase (FAD4)
Triticum dicoccoides, MapMan bin assignment (PLAZA 5.0)

Identifier: 5.1.7.4
Parent bin: Lipid metabolism > fatty acid biosynthesis > fatty acid desaturation

Genes assigned to this bin (1):
- TRIDC6AG014650
